Psychromonas sp. GE-S-Ul-11
===========================

Carbohydrate-active enzymes of this genome, by CAZy family (locus or protein name [GenBank protein]).
Taxonomy ID: 3241170
Lineage: cellular organisms; Bacteria; Pseudomonadati; Pseudomonadota; Gammaproteobacteria; Alteromonadales; Psychromonadaceae; Psychromonas; unclassified Psychromonas
Glycoside Hydrolases (GH) in 24 proteins; GlycosylTransferases (GT) in 34 proteins; Polysaccharide Lyases (PL) in 16 proteins; Carbohydrate Esterases (CE) in 3 proteins; Carbohydrate-Binding Modules (CBM) in 11 proteins

GH1
  ACJ3XG_08400 [XLW27967.1]
  ACJ3XG_08405 [XLW27968.1]
GH3
  ACJ3XG_00120 [XLW26431.1]
  ACJ3XG_15470 (NagZ) [XLW26070.1]
GH8
  ACJ3XG_14105 [XLW25804.1]
  ACJ3XG_02695 [XLW26908.1]
GH13
  ACJ3XG_16685 [XLW26296.1]
GH18
  ACJ3XG_16730 [XLW26305.1]
GH23
  ACJ3XG_05035 [XLW27341.1]
  ACJ3XG_11010 (MltF) [XLW25222.1]
  ACJ3XG_08880 [XLW24820.1]
GH23+CBM50+CBM50+CBM50
  ACJ3XG_05190 [XLW27370.1]
GH32
  ACJ3XG_04475 [XLW27233.1]
GH73
  ACJ3XG_03860 (FlgJ) [XLW27120.1]
GH77
  ACJ3XG_14560 (MalQ) [XLW25891.1]
GH88
  ACJ3XG_02725 [XLW26913.1]
GH103
  ACJ3XG_01205 [XLW26636.1]
GH186
  ACJ3XG_16825 [XLW26322.1]
  ACJ3XG_16835 [XLW26324.1]
GHnc
  ACJ3XG_13870 [XLW25762.1]
  ACJ3XG_10775 [XLW25178.1]
GT2
  ACJ3XG_08865 [XLW24817.1]
  ACJ3XG_11810 [XLW25380.1]
  ACJ3XG_00235 [XLW26453.1]
  ACJ3XG_14115 (BcsA) [XLW25806.1]
  ACJ3XG_16830 (MdoH) [XLW26323.1]
  ACJ3XG_03070 [XLW26978.1]
  ACJ3XG_10365 [XLW25104.1]
  ACJ3XG_10360 [XLW25103.1]
GT2+GT2
  ACJ3XG_10415 [XLW25114.1]
GT4
  ACJ3XG_05095 [XLW27352.1]
  ACJ3XG_11805 [XLW25379.1]
  ACJ3XG_05090 [XLW27351.1]
  ACJ3XG_11820 [XLW25382.1]
  ACJ3XG_05120 [XLW27357.1]
  ACJ3XG_11800 [XLW25378.1]
  ACJ3XG_05105 [XLW27354.1]
  ACJ3XG_11420 [XLW25304.1]
GT4+GT4
  ACJ3XG_10385 [XLW25108.1]
GT5
  ACJ3XG_05000 (GlgA) [XLW27334.1]
GT9
  ACJ3XG_11400 (fragment) [XLW25300.1]
GT19
  ACJ3XG_04555 (LpxB) [XLW27248.1]
GT26
  ACJ3XG_05140 [XLW27361.1]
GT28
  ACJ3XG_13120 (MurG) [XLW28103.1]
GT30
  ACJ3XG_11410 (WaaA) [XLW25302.1]
GT32
  ACJ3XG_11445 [XLW25309.1]
GT35
  ACJ3XG_02800 [XLW26927.1]
GT51
  ACJ3XG_12460 (MrcB) [XLW25499.1]
  ACJ3XG_06605 [XLW28080.1]
  ACJ3XG_12880 (MtgA) [XLW25578.1]
  ACJ3XG_02310 (MrcB) [XLW26842.1]
GT81
  ACJ3XG_16690 [XLW26297.1]
GT119
  ACJ3XG_13115 (FtsW) [XLW25624.1]
  ACJ3XG_13050 (RodA) [XLW25611.1]
GTnc
  ACJ3XG_11385 [XLW25297.1]
PL6
  ACJ3XG_00635 [XLW26529.1]
PL7
  ACJ3XG_08445 [XLW27976.1]
  ACJ3XG_13670 [XLW25726.1]
  ACJ3XG_08135 [XLW27920.1]
  ACJ3XG_12890 [XLW25580.1]
  ACJ3XG_12730 [XLW25549.1]
PL12
  ACJ3XG_05080 [XLW27349.1]
PL15
  ACJ3XG_09155 [XLW24871.1]
  ACJ3XG_05445 [XLW27416.1]
PL17
  ACJ3XG_07615 [XLW27825.1]
  ACJ3XG_07610 [XLW27824.1]
PLnc
  ACJ3XG_16345 [XLW26235.1]
PLnc+PL7
  ACJ3XG_09055 [XLW24853.1]
CE4
  ACJ3XG_09255 (PuuE) [XLW24890.1]
CE9
  ACJ3XG_05285 (NagA) [XLW27384.1]
CE11
  ACJ3XG_13150 (LpxC) [XLW25630.1]
CBM16+CBM32+PL7
  ACJ3XG_13340 [XLW25664.1]
CBM32+PL7
  ACJ3XG_16460 [XLW26258.1]
CBM48
  ACJ3XG_08895 [XLW24823.1]
CBM48+GH13
  ACJ3XG_14565 (GlgB) [XLW25892.1]
  ACJ3XG_14570 (GlgX) [XLW25893.1]
  ACJ3XG_02375 [XLW26855.1]
CBM50
  ACJ3XG_07145 [XLW27738.1]
  ACJ3XG_03160 [XLW26994.1]
CBM106
  ACJ3XG_09135 [XLW24867.1]